Organism: Casuarius casuarius. Proteins placed by automatic annotation (unreviewed entries).

Sub-pathway: GDP-L-fucose from GDP-alpha-D-mannose
Step 1 of 2: GDP-mannose 4,6-dehydratase (EC 4.2.1.47). Genes: Gmds (CASCAS_R02333, A0A7K8NSH5)
  GDP-alpha-D-mannose = GDP-4-dehydro-alpha-D-rhamnose + H2O [RHEA:23820]
Step 2 of 2: GDP-L-fucose synthase (EC 1.1.1.271). Genes: Tsta3 (CASCAS_R08659, A0A7K8NV23)
  GDP-beta-L-fucose + NADP(+) = GDP-4-dehydro-alpha-D-rhamnose + NADPH + H(+) [RHEA:18885]

Pathway: GDP-L-fucose biosynthesis via de novo pathway (nucleotide-sugar biosynthesis) in Casuarius casuarius.
